Redox homeostasis > enzymatic reactive oxygen scavenging > glutathione peroxidase
Coffea canephora, MapMan bin assignment (PLAZA 5.0)

Identifier: 10.2.3
Parent bin: Redox homeostasis > enzymatic reactive oxygen scavenging

Genes assigned to this bin (6):
- Cc08_g14610
- Cc08_g07250
- Cc08_g14620
- Cc01_g19740
- Cc08_g14600
- Cc00_g03790
